MapMan bin: Protein homeostasis > ubiquitin-proteasome system > ubiquitin-fold protein conjugation > Cullin-based ubiquitylation complexes > SKP1-CUL1-FBX (SCF) E3 ubiquitin ligase complexes > F-BOX substrate adaptor activities > substrate adaptor (UFO)
Species: Solanum tuberosum
Database: MapMan bin assignment (PLAZA 5.0)
Identifier: 19.2.2.8.1.4.1
Parent bin: Protein homeostasis > ubiquitin-proteasome system > ubiquitin-fold protein conjugation > Cullin-based ubiquitylation complexes > SKP1-CUL1-FBX (SCF) E3 ubiquitin ligase complexes > F-BOX substrate adaptor activities

Genes assigned to this bin (1):
- LOC102600108 (protein UNUSUAL FLORAL ORGANS)
